A KEGG organism pathway
Organism: Octadecabacter temperatus (Prokaryotes > Bacteria > Alphaproteobacteria > Octadecabacter)
Genes are placed on KEGG's reference pathway by orthology. The organism may not use every step.

## Reaction sequence 1
Step 1: Pyruvate + Thiamin diphosphate => 2-(alpha-Hydroxyethyl)thiamine diphosphate. Pyruvate + Thiamin diphosphate <=> 2-(alpha-Hydroxyethyl)thiamine diphosphate + CO2 (R00014, EC 1.2.4.1). Catalysed by pyruvate dehydrogenase E1 component subunit alpha: acoA (OSB_19360); pyruvate dehydrogenase E1 component subunit beta: bfmBAB (OSB_19370); pyruvate dehydrogenase E1 component: aceE (OSB_03230).
Step 2: 2-(alpha-Hydroxyethyl)thiamine diphosphate + Enzyme N6-(lipoyl)lysine <=> [Dihydrolipoyllysine-residue acetyltransferase] S-acetyldihydrolipoyllysine + Thiamin diphosphate (R03270, EC 1.2.4.1). Catalysed by pyruvate dehydrogenase E1 component subunit alpha: acoA; pyruvate dehydrogenase E1 component subunit beta: bfmBAB; pyruvate dehydrogenase E1 component: aceE.
Step 3: [Dihydrolipoyllysine-residue acetyltransferase] S-acetyldihydrolipoyllysine <=> Acetyl-CoA + Enzyme N6-(dihydrolipoyl)lysine. Acetyl-CoA + Enzyme N6-(dihydrolipoyl)lysine <=> CoA + [Dihydrolipoyllysine-residue acetyltransferase] S-acetyldihydrolipoyllysine (R02569, EC 2.3.1.12). Catalysed by pyruvate dehydrogenase E2 component (dihydrolipoyllysine-residue acetyltransferase): pdhC (OSB_19380).
* Alternative to steps 1-3: Pyruvate => Acetyl-CoA. Pyruvate + CoA + NAD+ <=> Acetyl-CoA + CO2 + NADH + H+ (R00209, EC 1.2.1.104). Catalysed by pyruvate dehydrogenase E1 component subunit alpha: acoA; pyruvate dehydrogenase E1 component subunit beta: bfmBAB; pyruvate dehydrogenase E1 component: aceE; dihydrolipoyl dehydrogenase: lpd3 (OSB_04600), lpd (OSB_17050); pyruvate dehydrogenase E2 component (dihydrolipoyllysine-residue acetyltransferase): pdhC.
Step 4: Enzyme N6-(dihydrolipoyl)lysine <=> Enzyme N6-(lipoyl)lysine. Enzyme N6-(dihydrolipoyl)lysine + NAD+ <=> Enzyme N6-(lipoyl)lysine + NADH + H+ (R07618, EC 1.8.1.4). Catalysed by dihydrolipoyl dehydrogenase: lpd3, lpd.

## Reaction sequence 2
Step 1: (S)-Malate <=> Pyruvate + CO2. (S)-Malate + NADP+ <=> Pyruvate + CO2 + NADPH + H+ (R00216, EC 1.1.1.40). Catalysed by malate dehydrogenase (oxaloacetate-decarboxylating)(NADP+): maeA (OSB_21690), maeB (OSB_23010), tme (OSB_31970).
Step 2: Pyruvate <=> Phosphoenolpyruvate. ATP + Pyruvate + Orthophosphate <=> AMP + Phosphoenolpyruvate + Diphosphate (R00206, EC 2.7.9.1). Catalysed by pyruvate, orthophosphate dikinase: ppdK (OSB_09690).

## Further reactions
* Acetyl phosphate <=> Acetate. ATP + Acetate <=> ADP + Acetyl phosphate (R00315, EC 2.7.2.1). Catalysed by acetate kinase: ackA (OSB_27950).
* Oxaloacetate <=> (S)-Malate. (S)-Malate + NAD+ <=> Oxaloacetate + NADH + H+ (R00342, EC 1.1.1.37). Catalysed by malate dehydrogenase: mdh (OSB_04730).
* Phosphoenolpyruvate => Pyruvate. ATP + Pyruvate <=> ADP + Phosphoenolpyruvate (R00200, EC 2.7.1.40). Catalysed by pyruvate kinase: ttuE (OSB_28620).
* Acetate <=> Acetyl adenylate. ATP + Acetate <=> Diphosphate + Acetyl adenylate (R00316, EC 6.2.1.1). Catalysed by acetyl-CoA synthetase: acsA_1 (OSB_11810).
* Acetyl adenylate <=> Acetyl-CoA. Acetyl adenylate + CoA <=> AMP + Acetyl-CoA (R00236, EC 6.2.1.1). Catalysed by acetyl-CoA synthetase: acsA_1.
* Acetyl-CoA => Acetoacetyl-CoA. 2 Acetyl-CoA <=> CoA + Acetoacetyl-CoA (R00238, EC 2.3.1.9). Catalysed by acetyl-CoA C-acetyltransferase: fadA_1 (OSB_22780), fadA_2 (OSB_26190), phbA (OSB_29390).
* Acetyl-CoA => (S)-Malate. (S)-Malate + CoA <=> Acetyl-CoA + H2O + Glyoxylate (R00472, EC 2.3.3.9). Catalysed by malate synthase: glcB (OSB_11400).
* Pyruvate => Oxaloacetate. ATP + Pyruvate + HCO3- <=> ADP + Orthophosphate + Oxaloacetate (R00344, EC 6.4.1.1). Catalysed by pyruvate carboxylase: cfiB (OSB_10810).
* Acetyl-CoA => Malonyl-CoA. ATP + Acetyl-CoA + HCO3- <=> ADP + Orthophosphate + Malonyl-CoA (R00742, EC 6.4.1.2). Catalysed by acetyl-CoA carboxylase, biotin carboxylase subunit: accC (OSB_11780); acetyl-CoA carboxylase carboxyl transferase subunit alpha: accA_1 (OSB_06050), accA_2 (OSB_28810); acetyl-CoA carboxylase carboxyl transferase subunit beta: accD (OSB_01230); acetyl-CoA carboxylase biotin carboxyl carrier protein: accB (OSB_11790).
* Acetyl-CoA => alpha-Isopropylmalate. alpha-Isopropylmalate + CoA <=> Acetyl-CoA + 3-Methyl-2-oxobutanoic acid + H2O (R01213, EC 2.3.3.13). Catalysed by 2-isopropylmalate synthase: leuA_2 (OSB_16220), leuA_3 (OSB_25930).
* (R)-Lactate => Pyruvate. (R)-Lactate + 2 Ferricytochrome c <=> Pyruvate + 2 Ferrocytochrome c + 2 H+ (R00197, EC 1.1.2.4). Catalysed by D-lactate dehydrogenase (cytochrome): OSB_11170.
* Oxaloacetate <=> Phosphoenolpyruvate. ATP + Oxaloacetate <=> ADP + Phosphoenolpyruvate + CO2 (R00341, EC 4.1.1.49). Catalysed by phosphoenolpyruvate carboxykinase (ATP): pckA (OSB_02240).
* Phosphoenolpyruvate => Pyruvate. Nucleoside triphosphate + Pyruvate <=> NDP + Phosphoenolpyruvate (R02320, EC 2.7.1.40). Catalysed by pyruvate kinase: ttuE.
* (S)-Malate <=> Fumarate. (S)-Malate <=> Fumarate + H2O (R01082, EC 4.2.1.2). Catalysed by fumarate hydratase, class II: fumC (OSB_17590).
* (S)-Lactate => Pyruvate. (S)-Lactate + 2 Ferricytochrome c <=> Pyruvate + 2 Ferrocytochrome c + 2 H+ (R00196, EC 1.1.2.3). Catalysed by L-lactate dehydrogenase (cytochrome): lldD (OSB_24250).
* Acetaldehyde <=> Acetate. Acetaldehyde + NAD+ + H2O <=> Acetate + NADH + H+ (R00710, EC 1.2.1.3). Catalysed by aldehyde dehydrogenase (NAD+): ald_1 (OSB_23990), aldA (OSB_27070).
* Ethanol <=> Acetaldehyde. Ethanol + NAD+ <=> Acetaldehyde + NADH + H+ (R00754, EC 1.1.1.1). Catalysed by S-(hydroxymethyl)glutathione dehydrogenase / alcohol dehydrogenase: flhA_1 (OSB_01050), OSB_15920.
* (R)-S-Lactoylglutathione => (R)-Lactate. (R)-S-Lactoylglutathione + H2O <=> Glutathione + (R)-Lactate (R01736, EC 3.1.2.6). Catalysed by hydroxyacylglutathione hydrolase: gloB_1 (OSB_06280).
* (R)-Lactaldehyde <=> Methylglyoxal. (R)-Lactaldehyde + NAD+ <=> Methylglyoxal + NADH + H+ (R02527, EC 1.1.1.79). Catalysed by glyoxylate/hydroxypyruvate reductase: ghrA (OSB_26000).
* (R)-S-Lactoylglutathione <=> Methylglyoxal. (R)-S-Lactoylglutathione <=> Glutathione + Methylglyoxal (R02530, EC 4.4.1.5). Catalysed by lactoylglutathione lyase: gloA (OSB_09880).

## Compounds on the reference map, across all species
Pyruvate; Acetyl-CoA; Acetate; Oxaloacetate; Succinate; Formate; Thiamin diphosphate; Phosphoenolpyruvate; Malonyl-CoA; Acetaldehyde; Fumarate; (S)-Malate; (S)-Lactate; Acetyl phosphate; (R)-Lactate; Acetoacetyl-CoA; (S)-Lactaldehyde; Ethanol; Methylglyoxal; (R)-Lactaldehyde; (R)-2-Hydroxybutane-1,2,4-tricarboxylate; (R)-2-Ethylmalate; alpha-Isopropylmalate; Acetylenedicarboxylate; (R)-S-Lactoylglutathione; 2-Hydroxyethylenedicarboxylate; 2-(alpha-Hydroxyethyl)thiamine diphosphate; Acetyl adenylate; 2-Propylmalate; Enzyme N6-(lipoyl)lysine; Enzyme N6-(dihydrolipoyl)lysine; [Dihydrolipoyllysine-residue acetyltransferase] S-acetyldihydrolipoyllysine

Name of this pathway: Pyruvate metabolism - Octadecabacter temperatus
KEGG pathway otm00620
Class: Metabolism > Carbohydrate metabolism

## Modules complete in this genome
* Pyruvate oxidation, pyruvate => acetyl-CoA (M00307)
* CAM (Crassulacean acid metabolism), light (M00169)

## Related pathways
* Glycolysis / Gluconeogenesis; Citrate cycle (TCA cycle); Fatty acid biosynthesis; Alanine, aspartate and glutamate metabolism; Glycine, serine and threonine metabolism; Valine, leucine and isoleucine biosynthesis; Lysine biosynthesis; Glyoxylate and dicarboxylate metabolism; Propanoate metabolism; Butanoate metabolism; Nicotinate and nicotinamide metabolism
